Organism: Corynebacterium falsenii. Proteins placed by automatic annotation (unreviewed entries).

Member: glucosamine-1-phosphate N-acetyltransferase (EC 2.3.1.157); UDP-N-acetylglucosamine diphosphorylase (EC 2.7.7.23). Genes: glmU (D3M95_00100, A0A418Q9J9)
  alpha-D-glucosamine 1-phosphate + acetyl-CoA = N-acetyl-alpha-D-glucosamine 1-phosphate + CoA + H(+) [RHEA:13725]
  N-acetyl-alpha-D-glucosamine 1-phosphate + UTP + H(+) = UDP-N-acetyl-alpha-D-glucosamine + diphosphate [RHEA:13509]

Pathway: LPS lipid A biosynthesis (bacterial outer membrane biogenesis) in Corynebacterium falsenii.
